# Vancomycin resistance - Pseudomonas cucumis
KEGG pathway pcuc01502
Organism: Pseudomonas cucumis (Prokaryotes > Bacteria > other Gammaproteobacteria > Pseudomonas)
Genes are placed on KEGG's reference pathway by orthology. The organism may not use every step.
Only part of this genome's gene assignments is listed here.
Class: Human Diseases > Drug resistance: antimicrobial

Genes
* mraY (PSH97_22845): phospho-N-acetylmuramoyl-pentapeptide-transferase [K01000; EC 2.7.8.13]
* alr (PSH97_27345): alanine racemase [K01775; EC 5.1.1.1]
* PSH97_22820: D-alanine--D-alanine ligase [K01921; EC 6.3.2.4]
* PSH97_22850: UDP-N-acetylmuramoyl-tripeptide--D-alanyl-D-alanine ligase [K01929; EC 6.3.2.10]
* murG (PSH97_22830): undecaprenyldiphospho-muramoylpentapeptide beta-N-acetylglucosaminyltransferase [K02563; EC 2.4.1.227]
